# Aminoacyl-tRNA biosynthesis - Elizabethkingia bruuniana
KEGG pathway egm00970
Organism: Elizabethkingia bruuniana (Prokaryotes > Bacteria > Bacteroidota > Elizabethkingia)
Derived from the reference map by orthology, which does not show that the pathway is active here.
Class: Genetic Information Processing > Translation

## Reactions
L-Tyrosine => L-Tyrosyl-tRNA(Tyr). ATP + L-Tyrosine + tRNA(Tyr) <=> AMP + Diphosphate + L-Tyrosyl-tRNA(Tyr) (R02918, EC 6.1.1.1). Catalysed by tyrosyl-tRNA synthetase: AYC65_11045.
L-Alanine => L-Alanyl-tRNA. ATP + L-Alanine + tRNA(Ala) <=> AMP + Diphosphate + L-Alanyl-tRNA (R03038, EC 6.1.1.7). Catalysed by alanyl-tRNA synthetase: AYC65_11500.
L-Arginine => L-Arginyl-tRNA(Arg). ATP + L-Arginine + tRNA(Arg) <=> AMP + Diphosphate + L-Arginyl-tRNA(Arg) (R03646, EC 6.1.1.19). Catalysed by arginyl-tRNA synthetase: AYC65_14550.
L-Asparagine => L-Asparaginyl-tRNA(Asn). ATP + L-Asparagine + tRNA(Asn) <=> AMP + Diphosphate + L-Asparaginyl-tRNA(Asn) (R03648, EC 6.1.1.22). Catalysed by asparaginyl-tRNA synthetase: AYC65_00410.
L-Cysteine => L-Cysteinyl-tRNA(Cys). ATP + L-Cysteine + tRNA(Cys) <=> AMP + Diphosphate + L-Cysteinyl-tRNA(Cys) (R03650, EC 6.1.1.16). Catalysed by cysteinyl-tRNA synthetase: AYC65_15510.
L-Glutamate => L-Glutamyl-tRNA(Gln). ATP + L-Glutamate + tRNA(Gln) <=> AMP + Diphosphate + L-Glutamyl-tRNA(Gln) (R03651, EC 6.1.1.24). Catalysed by nondiscriminating glutamyl-tRNA synthetase: AYC65_15910.
L-Glutamine => Glutaminyl-tRNA. ATP + L-Glutamine + tRNA(Gln) <=> AMP + Diphosphate + Glutaminyl-tRNA (R03652, EC 6.1.1.18). Catalysed by glutaminyl-tRNA synthetase: AYC65_01610.
Glycine => Glycyl-tRNA(Gly). ATP + Glycine + tRNA(Gly) <=> AMP + Diphosphate + Glycyl-tRNA(Gly) (R03654, EC 6.1.1.14). Catalysed by glycyl-tRNA synthetase: AYC65_18060.
L-Histidine => L-Histidyl-tRNA(His). ATP + L-Histidine + tRNA(His) <=> AMP + Diphosphate + L-Histidyl-tRNA(His) (R03655, EC 6.1.1.21). Catalysed by histidyl-tRNA synthetase: AYC65_05425.
L-Isoleucine => L-Isoleucyl-tRNA(Ile). ATP + L-Isoleucine + tRNA(Ile) <=> AMP + Diphosphate + L-Isoleucyl-tRNA(Ile) (R03656, EC 6.1.1.5). Catalysed by isoleucyl-tRNA synthetase: AYC65_16190.
L-Leucine => L-Leucyl-tRNA. ATP + L-Leucine + tRNA(Leu) <=> AMP + Diphosphate + L-Leucyl-tRNA (R03657, EC 6.1.1.4). Catalysed by leucyl-tRNA synthetase: AYC65_15765.
L-Lysine => L-Lysyl-tRNA. ATP + L-Lysine + tRNA(Lys) <=> AMP + Diphosphate + L-Lysyl-tRNA (R03658, EC 6.1.1.6). Catalysed by lysyl-tRNA synthetase, class II: AYC65_06465.
L-Methionine => L-Methionyl-tRNA. ATP + L-Methionine + tRNA(Met) <=> AMP + Diphosphate + L-Methionyl-tRNA (R03659, EC 6.1.1.10). Catalysed by methionyl-tRNA synthetase: AYC65_05865.
L-Methionyl-tRNA + 10-Formyltetrahydrofolate <=> Tetrahydrofolate + N-Formylmethionyl-tRNA (R03940, EC 2.1.2.9). Catalysed by methionyl-tRNA formyltransferase: AYC65_15085.
L-Phenylalanine => L-Phenylalanyl-tRNA(Phe). ATP + L-Phenylalanine + tRNA(Phe) <=> AMP + Diphosphate + L-Phenylalanyl-tRNA(Phe) (R03660, EC 6.1.1.20). Catalysed by phenylalanyl-tRNA synthetase alpha chain: AYC65_11940; phenylalanyl-tRNA synthetase beta chain: AYC65_10495.
L-Proline => L-Prolyl-tRNA(Pro). ATP + L-Proline + tRNA(Pro) <=> AMP + Diphosphate + L-Prolyl-tRNA(Pro) (R03661, EC 6.1.1.15). Catalysed by prolyl-tRNA synthetase: AYC65_03825.
L-Serine => L-Seryl-tRNA(Ser). ATP + L-Serine + tRNA(Ser) <=> AMP + Diphosphate + L-Seryl-tRNA(Ser) (R03662, EC 6.1.1.11). Catalysed by seryl-tRNA synthetase: AYC65_18505.
L-Threonine => L-Threonyl-tRNA(Thr). ATP + L-Threonine + tRNA(Thr) <=> AMP + Diphosphate + L-Threonyl-tRNA(Thr) (R03663, EC 6.1.1.3). Catalysed by threonyl-tRNA synthetase: AYC65_05135.
L-Tryptophan => L-Tryptophanyl-tRNA(Trp). ATP + L-Tryptophan + tRNA(Trp) <=> AMP + Diphosphate + L-Tryptophanyl-tRNA(Trp) (R03664, EC 6.1.1.2). Catalysed by tryptophanyl-tRNA synthetase: AYC65_16235.
L-Valine => L-Valyl-tRNA(Val). ATP + L-Valine + tRNA(Val) <=> AMP + Diphosphate + L-Valyl-tRNA(Val) (R03665, EC 6.1.1.9). Catalysed by valyl-tRNA synthetase: AYC65_00450.
L-Aspartate => L-Aspartyl-tRNA(Asp). tRNA(Asp) + L-Aspartate + ATP <=> L-Aspartyl-tRNA(Asp) + Diphosphate + AMP (R05577, EC 6.1.1.12). Catalysed by aspartyl-tRNA synthetase: AYC65_15665.
L-Glutamate => L-Glutamyl-tRNA(Glu). tRNA(Glu) + L-Glutamate + ATP <=> L-Glutamyl-tRNA(Glu) + Diphosphate + AMP (R05578, EC 6.1.1.24). Catalysed by nondiscriminating glutamyl-tRNA synthetase: AYC65_15910.
L-Serine => L-Seryl-tRNA(Sec). ATP + L-Serine + tRNA(Sec) <=> AMP + Diphosphate + L-Seryl-tRNA(Sec) (R08218, EC 6.1.1.11). Catalysed by seryl-tRNA synthetase: AYC65_18505.

## Other genes on the map
AYC65_00190: tRNA-Ala [K14218]
AYC65_07715: tRNA-Ala [K14218]
AYC65_19855: tRNA-Ala [K14218]
AYC65_05675: tRNA-Ala [K14218]
AYC65_16160: tRNA-Ala [K14218]
AYC65_19880: tRNA-Ala [K14218]
AYC65_11665: tRNA-Arg [K14219]
AYC65_04010: tRNA-Arg [K14219]
AYC65_04005: tRNA-Arg [K14219]
AYC65_07610: tRNA-Arg [K14219]
AYC65_02255: tRNA-Arg [K14219]
AYC65_11675: tRNA-Arg [K14219]
AYC65_17635: tRNA-Asn [K14220]
AYC65_10045: tRNA-Asp [K14221]
AYC65_15290: tRNA-Cys [K14222]
AYC65_14455: tRNA-Gln [K14223]
AYC65_19135: tRNA-Glu [K14224]
AYC65_19125: tRNA-Glu [K14224]
AYC65_15405: tRNA-Gly [K14225]
AYC65_17870: tRNA-Gly [K14225]
AYC65_15720: tRNA-His [K14226]
AYC65_19850: tRNA-Ile [K14227]
AYC65_19875: tRNA-Ile [K14227]
AYC65_05670: tRNA-Ile [K14227]
AYC65_16165: tRNA-Ile [K14227]
AYC65_00185: tRNA-Ile [K14227]
AYC65_17875: tRNA-Leu [K14228]
AYC65_03080: tRNA-Leu [K14228]
AYC65_13700: tRNA-Leu [K14228]
AYC65_17865: tRNA-Leu [K14228]
AYC65_13705: tRNA-Lys [K14229]
AYC65_13695: tRNA-Lys [K14229]
AYC65_08025: tRNA-Met [K14230]
AYC65_20550: tRNA-Met [K14230]
AYC65_20555: tRNA-Met [K14230]
AYC65_01995: tRNA-Met [K14230]
AYC65_01640: tRNA-Phe [K14231]
AYC65_01650: tRNA-Phe [K14231]
AYC65_11660: tRNA-Pro [K14232]
AYC65_11670: tRNA-Pro [K14232]
AYC65_01110: tRNA-Ser [K14233]
AYC65_11655: tRNA-Ser [K14233]
AYC65_11805: tRNA-Ser [K14233]
AYC65_15415: tRNA-Thr [K14234]
AYC65_15400: tRNA-Thr [K14234]
AYC65_15390: tRNA-Trp [K14235]
AYC65_02940: tRNA-Trp [K14235]
AYC65_15410: tRNA-Tyr [K14236]
AYC65_16930: tRNA-Val [K14237]
AYC65_16935: tRNA-Val [K14237]
